Pathway: Streptomycin biosynthesis - Stenotrophomonas muris
KEGG pathway smud00521
Organism: Stenotrophomonas muris (Prokaryotes > Bacteria > other Gammaproteobacteria > Stenotrophomonas)
The steps and any description are KEGG's general ones. This genome's genes are matched to them by orthology.
Only part of this genome's gene assignments is listed here.
Class: Metabolism > Biosynthesis of other secondary metabolites

[Reactions]
dTDP-glucose => dTDP-4-oxo-6-deoxy-D-glucose. dTDP-glucose <=> dTDP-4-oxo-6-deoxy-D-glucose + H2O (R06513, EC 4.2.1.46). Catalysed by dTDP-glucose 4,6-dehydratase: rfbB (ACUVWM_02785).
